Cell wall organisation > hemicellulose > heteromannan > modification and degradation > mannan O-acetyltransferase (MOAT)
Glycine max, MapMan bin assignment (PLAZA 5.0)

Identifier: 21.2.3.2.1
Parent bin: Cell wall organisation > hemicellulose > heteromannan > modification and degradation

Genes assigned to this bin (6):
LOC100305942, LOC100778581, LOC100779118, LOC100794524, LOC100795653, LOC100816814
